Organism: Homo sapiens

Components:
MTCL2 (Microtubule cross-linking factor 2, UniProt O94964)
ZNF26 (Zinc finger protein 26, UniProt P17031)

hu.MAP: huMAP3_15214.1
Evidence: machine learning method evidence used in automatic assertion (ECO:0008004)

Complex: Predicted complex MTCL2-ZNF26
Complex Portal accession: CPX-10642